Fatty acid beta-oxidation in Engelhardtia mirabilis

Class: Lipid metabolism. Proteins placed by automatic annotation (unreviewed entries).

Member: long-chain-acyl-CoA dehydrogenase (EC 1.3.8.8); medium-chain acyl-CoA dehydrogenase (EC 1.3.8.7). Genes: fadE (Pla133_49470, A0A518BS86)
  a long-chain 2,3-saturated fatty acyl-CoA + oxidized [electron-transfer flavoprotein] + H(+) = a long-chain (2E)-enoyl-CoA + reduced [electron-transfer flavoprotein] [RHEA:17721]
  a medium-chain 2,3-saturated fatty acyl-CoA + oxidized [electron-transfer flavoprotein] + H(+) = a medium-chain (2E)-enoyl-CoA + reduced [electron-transfer flavoprotein] [RHEA:14477]
Member: 3-hydroxyacyl-CoA dehydrogenase (EC 1.1.1.35). Genes: fadJ (Pla133_40800, A0A518BPS6)
  a (3S)-3-hydroxyacyl-CoA + NAD(+) = a 3-oxoacyl-CoA + NADH + H(+) [RHEA:22432]
